Organism: Chitinolyticbacter meiyuanensis SYBC-H1, genome GCF_008033135.1 (Betaproteobacteria); 8 of 9 orthologous groups of one pathway present.

- UbiC, Chorismate lyase (COG3161; EC 4.1.3.40): FLM21_RS18685 (WP_148717018.1, 177 aa)
  chorismate = 4-hydroxybenzoate + pyruvate
- UbiA, 4-hydroxybenzoate polyprenyltransferase (COG0382; EC 2.5.1.39): FLM21_RS18690 (WP_148717019.1, 289 aa)
  an all-trans-polyprenyl diphosphate + 4-hydroxybenzoate = a 4-hydroxy-3-(all-trans-polyprenyl)benzoate + diphosphate
- UbiD, 3-polyprenyl-4-hydroxybenzoate decarboxylase catalytic subunit (COG0043; EC 4.1.1.98): FLM21_RS14730 (WP_148716297.1, 507 aa)
  a 4-hydroxy-3-(all-trans-polyprenyl)benzoate + H(+) = a 2-(all-trans-polyprenyl)phenol + CO2
- UbiX, 3-polyprenyl-4-hydroxybenzoate decarboxylase partner subunit (COG0163; EC 2.5.1.129): FLM21_RS19695 (WP_148717209.1, 200 aa)
  dimethylallyl phosphate + FMNH2 = prenylated FMNH2 + phosphate
- UbiH, 2-polyprenyl-6-methoxyphenol hydroxylase (COG0654; EC 1.14.13.240): FLM21_RS06245 (WP_148717464.1, 391 aa), FLM21_RS18840 (WP_148717047.1, 387 aa)
  a 2-(all-trans-polyprenyl)phenol + NADPH + O2 + H(+) = a 3-(all-trans-polyprenyl)benzene-1,2-diol + NADP(+) + H2O
- AarF, Probable protein kinase of UbiI (COG0661): FLM21_RS07220 (WP_148714922.1, 561 aa), FLM21_RS18395 (WP_148716964.1, 504 aa)
- UbiG, 2-polyprenyl-6-hydroxyphenol methylase (COG2227; EC 2.1.1.222): FLM21_RS01955 (WP_148713952.1, 405 aa), FLM21_RS07290 (WP_148714935.1, 239 aa), FLM21_RS17140 (WP_148716733.1, 256 aa)
  a 3-(all-trans-polyprenyl)benzene-1,2-diol + S-adenosyl-L-methionine = a 2-methoxy-6-(all-trans-polyprenyl)phenol + S-adenosyl-L-homocysteine + H(+)
- COQ7, Demethoxyubiquinone hydroxylase (COG2941; EC 1.14.99.60): FLM21_RS13025 (WP_148715980.1, 212 aa)
  a 5-methoxy-2-methyl-3-(all-trans-polyprenyl)benzene-1,4-diol + AH2 + O2 = a 3-demethylubiquinol + A + H2O
Not found in this genome: COQ4 (COG5031)

Pathway or system: Ubiquinone biosynthesis.
